Tricarboxylic acid cycle in Leptospira interrogans serovar Lai str. 56601

Class: Carbohydrate metabolism. Proteins placed by automatic annotation (unreviewed entries).

Sub-pathway: isocitrate from oxaloacetate
Step 1 of 2: citrate synthase (unknown stereospecificity) (EC 2.3.3.16); citrate (Si)-synthase (EC 2.3.3.1). Genes: gltA (LA_0790, Q8F801), gltA (LA_0671, Q8F887)
  oxaloacetate + acetyl-CoA + H2O = citrate + CoA + H(+) [RHEA:16845]
Step 2 of 2: aconitate hydratase (EC 4.2.1.3). Genes: acnA (LB_327, Q8EX87)
  citrate = D-threo-isocitrate [RHEA:10336]

Sub-pathway: succinate from succinyl-CoA (ligase route)
Step 1 of 1: succinate--CoA ligase (ADP-forming) (EC 6.2.1.5); succinate--CoA ligase (GDP-forming) (EC 6.2.1.4). Genes: sucD (LA_1101, Q8F747)
  succinate + ATP + CoA = succinyl-CoA + ADP + phosphate [RHEA:17661]
  GTP + succinate + CoA = succinyl-CoA + GDP + phosphate [RHEA:22120]
